ABC transporters - Corallococcus exiguus
KEGG pathway cexi02010
Organism: Corallococcus exiguus (Prokaryotes > Bacteria > Myxococcota > Corallococcus)
Projected from a reference pathway through KEGG orthologs, so not all of it need apply to this organism.
Class: Environmental Information Processing > Membrane transport

The ATP-binding cassette (ABC) transporters form one of the largest known protein families, and are widespread in bacteria, archaea, and eukaryotes. They couple ATP hydrolysis to active transport of a wide variety of substrates such as ions, sugars, lipids, sterols, peptides, proteins, and drugs. The structure of a prokaryotic ABC transporter usually consists of three components; typically two integral membrane proteins each having six transmembrane segments, two peripheral proteins that bind and hydrolyze ATP, and a periplasmic (or lipoprotein) substrate-binding protein. Many of the genes for the three components form operons as in fact observed in many bacterial and archaeal genomes. On the other hand, in a typical eukaryotic ABC transporter, the membrane spanning protein and the ATP-binding protein are fused, forming a multi-domain protein with the membrane-spanning domain (MSD) and the nucleotide-binding domain (NBD).

## Interactions and regulation (reference wiring, genes placed by orthology)
- Orthophosphate is linked to the complex of pstB + pstA + pstC + ACN6A2_03665 [pstS] (relation type not given).
- Orthophosphoric monoester is linked to ACN6A2_25530 [phnD] (relation type not given).
- Lipopolysaccharide is linked to ACN6A2_41685 [wzm] (relation type not given).
- Teichoic acid is linked to ACN6A2_41680 [tagH] (relation type not given).
- Alkanesulfonate is linked to the complex of ACN6A2_17270 [ssuC] + ACN6A2_17275 [ssuA] (relation type not given).
- Sodium cation is linked to the complex of ACN6A2_21075 [natA] + ACN6A2_21080 [natB] (relation type not given).
- Fe3+ is linked to the complex of ACN6A2_13925 [afuC]/ACN6A2_36435 [afuC] + ACN6A2_36430 [afuB] + ACN6A2_36425 [afuA] (relation type not given).
- Molybdate is linked to the complex of modC + modB + modA (relation type not given).
- Lipoprotein is linked to the complex of ACN6A2_03365 [lolD] + ACN6A2_03370 [lolC_E_F] (relation type not given).
- Lipopolysaccharide is linked to the complex of lptB + ACN6A2_32700 [lptG] + ACN6A2_32695 [lptF] (relation type not given).
- Heme is linked to the complex of ACN6A2_01900 [ccmB] + ccsA (relation type not given).
- Maltose/Maltodextrin is linked to ACN6A2_15825 [msmX]/ACN6A2_16630 [msmX] (relation type not given).
- Betaine/Choline/L-Proline is linked to the complex of ACN6A2_14685 [opuA] + ACN6A2_14680 [opuC] (relation type not given).
- Galactose oligosaccharide/Cyclomaltodextrin/Maltodextrin is linked to the complex of ACN6A2_15825 [msmX]/ACN6A2_16630 [msmX] + ACN6A2_15810 [ganQ] + ACN6A2_15820 [cycB] (relation type not given).
- L-Valine/L-Leucine/L-Isoleucine is linked to the complex of ACN6A2_21855 [livF] + ACN6A2_21850 [livG] + ACN6A2_21845 [livM] + ACN6A2_21840 [livH] + ACN6A2_11340 [livK]/ACN6A2_11665 [livK]/ACN6A2_21835 [livK] (relation type not given).
- Melibiose/Raffinose/Isomaltotriose is linked to ACN6A2_15825 [msmX]/ACN6A2_16630 [msmX] (relation type not given).
- Mannitol/D-Sorbitol is linked to ACN6A2_15825 [msmX]/ACN6A2_16630 [msmX] (relation type not given).
- Sucrose/Maltose/alpha,alpha-Trehalose is linked to ACN6A2_15825 [msmX]/ACN6A2_16630 [msmX] (relation type not given).
- Oligopeptide is linked to the complex of ACN6A2_41875 [oppD] + ACN6A2_06825 [oppC] + ACN6A2_06830 [oppB] + ACN6A2_06835 [oppA] (relation type not given).
- alpha,alpha-Trehalose/Maltose is linked to the complex of ACN6A2_16795 [thuG] + ACN6A2_16800 [thuF] + ACN6A2_16805 [thuE] (relation type not given).
- Glutathione is linked to ACN6A2_12140 [gsiC] (relation type not given).
- Cellobiose is linked to ACN6A2_15825 [msmX]/ACN6A2_16630 [msmX] (relation type not given).
- alpha-1,5-L-Arabinobiose/alpha-1,5-L-Arabinotriose/alpha-1,5-L-Arabinotetraose is linked to ACN6A2_15825 [msmX]/ACN6A2_16630 [msmX] (relation type not given).
- Chitobiose is linked to ACN6A2_15825 [msmX]/ACN6A2_16630 [msmX] (relation type not given).
- Phospholipid is linked to the complex of ACN6A2_18675 [mlaF] group (ACN6A2_18675 [mlaF], ACN6A2_19180 [mlaF], ACN6A2_37890 [mlaF], ACN6A2_37905 [mlaF], ACN6A2_39030 [mlaF]) + ACN6A2_19175 [mlaE] group (ACN6A2_19175 [mlaE], ACN6A2_37895 [mlaE], ACN6A2_37900 [mlaE], ACN6A2_39035 [mlaE]) + ACN6A2_22445 [mlaC]/ACN6A2_38890 [mlaC] + ACN6A2_19185 [mlaD]/ACN6A2_39025 [mlaD] (relation type not given).
- Coelichelin/Fe-enterobactin is linked to ACN6A2_36400 [fepC] (relation type not given).
- D-Glucose/D-Mannose is linked to ACN6A2_15825 [msmX]/ACN6A2_16630 [msmX] (relation type not given).
- Adenosine/Inosine/Uridine is linked to the complex of ACN6A2_13615 [bmpA]/ACN6A2_27275 [bmpA] + ACN6A2_27260 [nupC] + ACN6A2_27270 [nupA] + ACN6A2_27265 [nupB] (relation type not given).
- Zinc cation is linked to ACN6A2_32875 [znuC] (relation type not given).
- Biotin is linked to ACN6A2_05650 [bioY] (relation type not given).
- Biotin is linked to ACN6A2_05650 [bioY] (relation type not given).

## Genes
- ACN6A2_17275: ABC transporter substrate-binding protein [K15553]
- ACN6A2_17270: ABC transporter permease [K15554]
- modA (ACN6A2_21930): (GenBank) molybdate ABC transporter substrate-binding protein [K02020]
- modB (ACN6A2_21935): (GenBank) molybdate ABC transporter permease subunit [K02018]
- modC (ACN6A2_21940): (GenBank) molybdenum ABC transporter ATP-binding protein [K02017; EC 7.3.2.5]
- ACN6A2_36425: ABC transporter substrate-binding protein [K02012]
- ACN6A2_36430: ABC transporter permease [K02011]
- ACN6A2_13925: ABC transporter ATP-binding protein [K02010; EC 7.2.2.7]
- ACN6A2_36435: ABC transporter ATP-binding protein [K02010; EC 7.2.2.7]
- ACN6A2_14680: glycine betaine ABC transporter substrate-binding protein [K05845]
- ACN6A2_14685: ATP-binding cassette domain-containing protein [K05847; EC 7.6.2.9]
- ACN6A2_15825: ABC transporter ATP-binding protein [K10112; EC 7.5.2.-]
- ACN6A2_16630: ABC transporter ATP-binding protein [K10112; EC 7.5.2.-]
- ACN6A2_15820: extracellular solute-binding protein [K15770]
- ACN6A2_15810: sugar ABC transporter permease [K15772]
- ACN6A2_16805: ABC transporter substrate-binding protein [K10236]
- ACN6A2_16800: carbohydrate ABC transporter permease [K10237]
- ACN6A2_16795: carbohydrate ABC transporter permease [K10238]
- ACN6A2_22445: ABC transporter substrate-binding protein [K07323]
- ACN6A2_38890: MlaC/ttg2D family ABC transporter substrate-binding protein [K07323]
- ACN6A2_19185: MlaD family protein [K02067]
- ACN6A2_39025: MlaD family protein [K02067]
- ACN6A2_19175: MlaE family ABC transporter permease [K02066]
- ACN6A2_37895: MlaE family ABC transporter permease [K02066]
- ACN6A2_37900: MlaE family ABC transporter permease [K02066]
- ACN6A2_39035: MlaE family ABC transporter permease [K02066]
- ACN6A2_18675: ABC transporter ATP-binding protein [K02065]
- ACN6A2_19180: ABC transporter ATP-binding protein [K02065]
- ACN6A2_37890: ATP-binding cassette domain-containing protein [K02065]
- ACN6A2_37905: ABC transporter ATP-binding protein [K02065]
- ACN6A2_39030: ABC transporter ATP-binding protein [K02065]
- ACN6A2_13615: BMP family lipoprotein [K07335]
- ACN6A2_27275: BMP family lipoprotein [K07335]
- ACN6A2_27265: ABC transporter permease [K23535]
- ACN6A2_27260: ABC transporter permease [K23536]
- ACN6A2_27270: ABC transporter ATP-binding protein [K23537]
- ACN6A2_03665: phosphate ABC transporter substrate-binding protein [K02040]
- pstC (ACN6A2_03670): (GenBank) phosphate ABC transporter permease subunit PstC [K02037]
- pstA (ACN6A2_03675): (GenBank) phosphate ABC transporter permease PstA [K02038]
- pstB (ACN6A2_03680): (GenBank) phosphate ABC transporter ATP-binding protein PstB [K02036; EC 7.3.2.1]
- ACN6A2_25530: phosphate/phosphite/phosphonate ABC transporter substrate-binding protein [K02044]
- ACN6A2_11340: ABC transporter substrate-binding protein [K01999]
- ACN6A2_11665: ABC transporter substrate-binding protein [K01999]
- ACN6A2_21835: ABC transporter substrate-binding protein [K01999]
- ACN6A2_21840: branched-chain amino acid ABC transporter permease [K01997]
- ACN6A2_21845: branched-chain amino acid ABC transporter permease [K01998]
- ACN6A2_21850: ABC transporter ATP-binding protein [K01995]
- ACN6A2_21855: ABC transporter ATP-binding protein [K01996]
- ACN6A2_06835: peptide ABC transporter substrate-binding protein [K15580]
- ACN6A2_06830: ABC transporter permease subunit [K15581]
- ACN6A2_06825: ABC transporter permease subunit [K15582]
- ACN6A2_41875: ABC transporter ATP-binding protein [K15583]
- ACN6A2_12140: ABC transporter permease [K13890]
- ACN6A2_36400: ABC transporter ATP-binding protein [K23188; EC 7.2.2.17, 7.2.2.-]
- ACN6A2_32875: metal ABC transporter ATP-binding protein [K09817; EC 7.2.2.20]
- ACN6A2_05650: biotin transporter BioY [K03523]
- ACN6A2_41685: ABC transporter permease [K09690]
- ACN6A2_41680: ABC transporter ATP-binding protein [K09693; EC 7.5.2.4]
- ACN6A2_21080: ABC transporter permease [K09696]
- ACN6A2_21075: ATP-binding cassette domain-containing protein [K09697; EC 7.2.2.4]
- ACN6A2_03370: FtsX-like permease family protein [K09808]
- ACN6A2_03365: ABC transporter ATP-binding protein [K09810; EC 7.6.2.-]
- ccsA (ACN6A2_01905): (GenBank) cytochrome c biogenesis protein CcsA [K02195]
- ACN6A2_01900: heme exporter protein CcmB [K02194]
- ACN6A2_32695: LptF/LptG family permease [K07091]
- ACN6A2_32700: LptF/LptG family permease [K11720]
- lptB (ACN6A2_12195): (GenBank) LPS export ABC transporter ATP-binding protein [K06861; EC 7.5.2.5]
- ACN6A2_27025: cell division protein FtsX [K09811]
- ftsE (ACN6A2_27020): (GenBank) cell division ATP-binding protein FtsE [K09812]
- ACN6A2_03300: ABC transporter ATP-binding protein [K11085; EC 7.5.2.6]
- ACN6A2_07700: ABC transporter ATP-binding protein [K11085; EC 7.5.2.6]
- ACN6A2_14045: ABC transporter ATP-binding protein [K11085; EC 7.5.2.6]
- ACN6A2_10015: peptidase domain-containing ABC transporter [K11004]
- ACN6A2_36050: peptidase domain-containing ABC transporter [K11004]
- ACN6A2_10695: ABC transporter ATP-binding protein [K18887]
- ACN6A2_10700: ABC transporter ATP-binding protein [K18888]
- ACN6A2_40860: cyclic peptide export ABC transporter [K06160]
